Protein lipoylation via endogenous pathway in Geodermatophilus dictyosporus

Class: Protein modification. Proteins placed by automatic annotation (unreviewed entries).

Sub-pathway: protein N(6)-(lipoyl)lysine from octanoyl-[acyl-carrier-protein]
Step 1 of 2: lipoyl(octanoyl) transferase (EC 2.3.1.181). Genes: lipB (SAMN05660464_2821, A0A1I5PH94)
  octanoyl-[ACP] + L-lysyl-[protein] = N(6)-octanoyl-L-lysyl-[protein] + holo-[ACP] + H(+) [RHEA:17665]
Step 2 of 2: lipoyl synthase (EC 2.8.1.8). Genes: lipA (SAMN05660464_2816, A0A1I5PGA2)
  [[Fe-S] cluster scaffold protein carrying a second [4Fe-4S](2+) cluster] + N(6)-octanoyl-L-lysyl-[protein] + 2 oxidized [2Fe-2S]-[ferredoxin] + 2 S-adenosyl-L-methionine + 4 H(+) = [[Fe-S] cluster scaffold protein] + N(6)-[(R)-dihydrolipoyl]-L-lysyl-[protein] + 4 Fe(3+) + 2 hydrogen sulfide + 2 5'-deoxyadenosine + 2 L-methionine + 2 reduced [2Fe-2S]-[ferredoxin] [RHEA:16585]
